Organism: Secale cereale
Source: MapMan bin assignment (PLAZA 5.0)

Genes assigned to this bin (1):
- GWHGASIY025220

MapMan bin: Protein biosynthesis > ribosome biogenesis > small ribosomal subunit (SSU) > SSU processome > pre-40S ribosomal subunit nuclear assembly > UtpC module > assembly factor (UTP22)
Identifier: 17.1.3.2.1.4.1
Parent bin: Protein biosynthesis > ribosome biogenesis > small ribosomal subunit (SSU) > SSU processome > pre-40S ribosomal subunit nuclear assembly > UtpC module
